EMBL GEMs Sphingomonas azotifigens NBRC 15497: Glycine, serine, alanine, and threonine metabolism
Organism: Sphingomonas azotifigens NBRC 15497
3 reactions and 4 genes.
The model file names no subsystems; reactions are grouped by the subsystem or pathway that their identifiers have in BiGG, VMH, KEGG or MetaCyc, so a group may be only a fragment of its pathway.

- L-Homoserine + NAD+ <=> L-Aspartate 4-semialdehyde + H+ + NADH in the cytosol. HSDx (EC 1.1.1.3), encoded by WP_084583675.1.
- L-Allo-threonine => Acetaldehyde + Glycine in the cytosol. L-allo-Threonine Aldolase (EC 4.1.2.5), encoded by WP_084582128.1 or WP_084582538.1.
- L-Threonine => Acetaldehyde + Glycine in the cytosol. Threonine aldolase (EC 4.1.2.5), encoded by WP_084582128.1 or WP_084582538.1 or WP_084583717.1.

Genes: WP_084583675.1, WP_084582128.1, WP_084582538.1, WP_084583717.1